A KEGG organism pathway
Organism: Varroa jacobsoni (Eukaryotes > Animals > other Arthropods > Chelicerates)
Projected from a reference pathway through KEGG orthologs, so not all of it need apply to this organism.

Reaction sequence 1:
1. Palmitoyl-CoA => trans-Hexadec-2-enoyl-CoA. Palmitoyl-CoA + FAD <=> trans-Hexadec-2-enoyl-CoA + FADH2 (R01279, EC 1.3.3.6, 1.3.8.7, 1.3.8.9). Catalysed by acyl-CoA oxidase: 111263063, ACOX1 (111264924); acyl-CoA dehydrogenase: Mcad (111270119); very long chain acyl-CoA dehydrogenase: Acadvl (111270259).
2. trans-Hexadec-2-enoyl-CoA <=> (S)-3-Hydroxyhexadecanoyl-CoA. (S)-3-Hydroxyhexadecanoyl-CoA <=> trans-Hexadec-2-enoyl-CoA + H2O (R04738, EC 4.2.1.17). Catalysed by enoyl-CoA hydratase: 111267818; enoyl-CoA hydratase / long-chain 3-hydroxyacyl-CoA dehydrogenase: Mtpalpha (111259811).
3. (S)-3-Hydroxyhexadecanoyl-CoA <=> 3-Oxopalmitoyl-CoA. (S)-3-Hydroxyhexadecanoyl-CoA + NAD+ <=> 3-Oxopalmitoyl-CoA + NADH + H+ (R04737, EC 1.1.1.211, 1.1.1.35). Catalysed by 3-hydroxyacyl-CoA dehydrogenase: 111271387; enoyl-CoA hydratase / long-chain 3-hydroxyacyl-CoA dehydrogenase: Mtpalpha.
4. 3-Oxopalmitoyl-CoA <=> Tetradecanoyl-CoA + Acetyl-CoA. Tetradecanoyl-CoA + Acetyl-CoA <=> CoA + 3-Oxopalmitoyl-CoA (R03991, EC 2.3.1.16). Catalysed by acetyl-CoA acyltransferase 2: yip2 (111258746); acetyl-CoA acyltransferase: Mtpbeta (111259814).
5. Tetradecanoyl-CoA => trans-Tetradec-2-enoyl-CoA. Tetradecanoyl-CoA + FAD <=> trans-Tetradec-2-enoyl-CoA + FADH2 (R03990, EC 1.3.3.6, 1.3.8.7, 1.3.8.9). Catalysed by acyl-CoA oxidase: 111263063, ACOX1; acyl-CoA dehydrogenase: Mcad; very long chain acyl-CoA dehydrogenase: Acadvl.
6. trans-Tetradec-2-enoyl-CoA <=> (S)-3-Hydroxytetradecanoyl-CoA. (S)-3-Hydroxytetradecanoyl-CoA <=> trans-Tetradec-2-enoyl-CoA + H2O (R04740, EC 4.2.1.17). Catalysed by enoyl-CoA hydratase: 111267818; enoyl-CoA hydratase / long-chain 3-hydroxyacyl-CoA dehydrogenase: Mtpalpha.
7. (S)-3-Hydroxytetradecanoyl-CoA <=> 3-Oxotetradecanoyl-CoA. (S)-3-Hydroxytetradecanoyl-CoA + NAD+ <=> 3-Oxotetradecanoyl-CoA + NADH (R04739, EC 1.1.1.211, 1.1.1.35). Catalysed by 3-hydroxyacyl-CoA dehydrogenase: 111271387; enoyl-CoA hydratase / long-chain 3-hydroxyacyl-CoA dehydrogenase: Mtpalpha.
8. 3-Oxotetradecanoyl-CoA <=> Lauroyl-CoA + Acetyl-CoA. Lauroyl-CoA + Acetyl-CoA <=> CoA + 3-Oxotetradecanoyl-CoA (R03858, EC 2.3.1.16). Catalysed by acetyl-CoA acyltransferase 2: yip2; acetyl-CoA acyltransferase: Mtpbeta.
9. Lauroyl-CoA => 2-trans-Dodecenoyl-CoA. Lauroyl-CoA + FAD <=> 2-trans-Dodecenoyl-CoA + FADH2 (R03857, EC 1.3.3.6, 1.3.8.7). Catalysed by acyl-CoA oxidase: 111263063, ACOX1; acyl-CoA dehydrogenase: Mcad.
10. 2-trans-Dodecenoyl-CoA <=> (S)-3-Hydroxydodecanoyl-CoA. (S)-3-Hydroxydodecanoyl-CoA <=> 2-trans-Dodecenoyl-CoA + H2O (R04170, EC 4.2.1.17). Catalysed by enoyl-CoA hydratase: 111267818; enoyl-CoA hydratase / long-chain 3-hydroxyacyl-CoA dehydrogenase: Mtpalpha.
11. (S)-3-Hydroxydodecanoyl-CoA <=> 3-Oxododecanoyl-CoA. (S)-3-Hydroxydodecanoyl-CoA + NAD+ <=> 3-Oxododecanoyl-CoA + NADH + H+ (R04741, EC 1.1.1.211, 1.1.1.35). Catalysed by 3-hydroxyacyl-CoA dehydrogenase: 111271387; enoyl-CoA hydratase / long-chain 3-hydroxyacyl-CoA dehydrogenase: Mtpalpha.
12. 3-Oxododecanoyl-CoA <=> Decanoyl-CoA + Acetyl-CoA. Decanoyl-CoA + Acetyl-CoA <=> CoA + 3-Oxododecanoyl-CoA (R04742, EC 2.3.1.16). Catalysed by acetyl-CoA acyltransferase 2: yip2; acetyl-CoA acyltransferase: Mtpbeta.
13. Decanoyl-CoA => trans-Dec-2-enoyl-CoA. Decanoyl-CoA + FAD <=> trans-Dec-2-enoyl-CoA + FADH2 (R04754, EC 1.3.3.6, 1.3.8.7). Catalysed by acyl-CoA oxidase: 111263063, ACOX1; acyl-CoA dehydrogenase: Mcad.
14. trans-Dec-2-enoyl-CoA <=> (S)-Hydroxydecanoyl-CoA. (S)-Hydroxydecanoyl-CoA <=> trans-Dec-2-enoyl-CoA + H2O (R04744, EC 4.2.1.17). Catalysed by enoyl-CoA hydratase: 111267818; enoyl-CoA hydratase / long-chain 3-hydroxyacyl-CoA dehydrogenase: Mtpalpha.
15. (S)-Hydroxydecanoyl-CoA <=> 3-Oxodecanoyl-CoA. (S)-Hydroxydecanoyl-CoA + NAD+ <=> 3-Oxodecanoyl-CoA + NADH + H+ (R04743, EC 1.1.1.211, 1.1.1.35). Catalysed by 3-hydroxyacyl-CoA dehydrogenase: 111271387; enoyl-CoA hydratase / long-chain 3-hydroxyacyl-CoA dehydrogenase: Mtpalpha.
16. 3-Oxodecanoyl-CoA <=> Octanoyl-CoA + Acetyl-CoA. Octanoyl-CoA + Acetyl-CoA <=> CoA + 3-Oxodecanoyl-CoA (R03778, EC 2.3.1.16). Catalysed by acetyl-CoA acyltransferase 2: yip2; acetyl-CoA acyltransferase: Mtpbeta.
17. Octanoyl-CoA => trans-Oct-2-enoyl-CoA. Octanoyl-CoA + FAD <=> trans-Oct-2-enoyl-CoA + FADH2 (R03777, EC 1.3.3.6, 1.3.8.7). Catalysed by acyl-CoA oxidase: 111263063, ACOX1; acyl-CoA dehydrogenase: Mcad.
18. trans-Oct-2-enoyl-CoA <=> (S)-3-Hydroxyoctanoyl-CoA. (S)-3-Hydroxyoctanoyl-CoA <=> trans-Oct-2-enoyl-CoA + H2O (R04746, EC 4.2.1.17). Catalysed by enoyl-CoA hydratase: 111267818; enoyl-CoA hydratase / long-chain 3-hydroxyacyl-CoA dehydrogenase: Mtpalpha.
19. (S)-3-Hydroxyoctanoyl-CoA <=> 3-Oxooctanoyl-CoA. (S)-3-Hydroxyoctanoyl-CoA + NAD+ <=> 3-Oxooctanoyl-CoA + NADH + H+ (R04745, EC 1.1.1.211, 1.1.1.35). Catalysed by 3-hydroxyacyl-CoA dehydrogenase: 111271387; enoyl-CoA hydratase / long-chain 3-hydroxyacyl-CoA dehydrogenase: Mtpalpha.
20. 3-Oxooctanoyl-CoA <=> Hexanoyl-CoA + Acetyl-CoA. Hexanoyl-CoA + Acetyl-CoA <=> CoA + 3-Oxooctanoyl-CoA (R04747, EC 2.3.1.16). Catalysed by acetyl-CoA acyltransferase 2: yip2; acetyl-CoA acyltransferase: Mtpbeta.
21. Hexanoyl-CoA => trans-Hex-2-enoyl-CoA. Hexanoyl-CoA + FAD <=> trans-Hex-2-enoyl-CoA + FADH2 (R04751, EC 1.3.3.6, 1.3.8.1, 1.3.8.7). Catalysed by acyl-CoA oxidase: 111263063, ACOX1; butyryl-CoA dehydrogenase: 111271955, Arc42 (111273009); acyl-CoA dehydrogenase: Mcad.
22. trans-Hex-2-enoyl-CoA <=> (S)-Hydroxyhexanoyl-CoA. (S)-Hydroxyhexanoyl-CoA <=> trans-Hex-2-enoyl-CoA + H2O (R04749, EC 4.2.1.17). Catalysed by enoyl-CoA hydratase: 111267818; enoyl-CoA hydratase / long-chain 3-hydroxyacyl-CoA dehydrogenase: Mtpalpha.
23. (S)-Hydroxyhexanoyl-CoA <=> 3-Oxohexanoyl-CoA. (S)-Hydroxyhexanoyl-CoA + NAD+ <=> 3-Oxohexanoyl-CoA + NADH + H+ (R04748, EC 1.1.1.211, 1.1.1.35). Catalysed by 3-hydroxyacyl-CoA dehydrogenase: 111271387; enoyl-CoA hydratase / long-chain 3-hydroxyacyl-CoA dehydrogenase: Mtpalpha.
24. 3-Oxohexanoyl-CoA <=> Butanoyl-CoA + Acetyl-CoA. Acetyl-CoA + Butanoyl-CoA <=> CoA + 3-Oxohexanoyl-CoA (R01177, EC 2.3.1.16, 2.3.1.9). Catalysed by acetyl-CoA C-acetyltransferase: 111273353, Acat1 (111264893); acetyl-CoA acyltransferase 2: yip2; acetyl-CoA acyltransferase: Mtpbeta.
25. Butanoyl-CoA => Crotonoyl-CoA. Butanoyl-CoA + FAD <=> FADH2 + Crotonoyl-CoA (R01175, EC 1.3.3.6, 1.3.8.1, 1.3.8.7). Catalysed by acyl-CoA oxidase: 111263063, ACOX1; butyryl-CoA dehydrogenase: 111271955, Arc42; acyl-CoA dehydrogenase: Mcad.
26. Crotonoyl-CoA <=> (S)-3-Hydroxybutanoyl-CoA. (S)-3-Hydroxybutanoyl-CoA <=> Crotonoyl-CoA + H2O (R03026, EC 4.2.1.17). Catalysed by enoyl-CoA hydratase: 111267818; enoyl-CoA hydratase / long-chain 3-hydroxyacyl-CoA dehydrogenase: Mtpalpha.
27. (S)-3-Hydroxybutanoyl-CoA <=> Acetoacetyl-CoA. (S)-3-Hydroxybutanoyl-CoA + NAD+ <=> Acetoacetyl-CoA + NADH + H+ (R01975, EC 1.1.1.35). Catalysed by 3-hydroxyacyl-CoA dehydrogenase: 111271387.
28. Acetoacetyl-CoA <=> Acetyl-CoA. 2 Acetyl-CoA <=> CoA + Acetoacetyl-CoA (R00238, EC 2.3.1.16, 2.3.1.9). Catalysed by acetyl-CoA C-acetyltransferase: 111273353, Acat1; acetyl-CoA acyltransferase 2: yip2; acetyl-CoA acyltransferase: Mtpbeta.

Further reactions:
- Hexadecanoic acid <=> Palmitoyl-CoA. ATP + Hexadecanoic acid + CoA <=> AMP + Palmitoyl-CoA + Diphosphate (R01280, EC 6.2.1.3). Catalysed by long-chain-fatty-acid---CoA ligase: 111269905, 111261088, 111261421, 111264063, 111264250, 111273962, 111273963, 111264795, 111265219, 111267434, 111267656.
- L-Palmitoylcarnitine => Palmitoyl-CoA. Palmitoyl-CoA + L-Carnitine <=> CoA + L-Palmitoylcarnitine (R01923, EC 2.3.1.21). Catalysed by carnitine O-palmitoyltransferase 1, liver isoform: 111260683, whd (111267493); carnitine O-palmitoyltransferase 2: CPT2 (111264141).
- Glutaryl-CoA => Crotonoyl-CoA. Glutaryl-CoA + FAD <=> FADH2 + Crotonoyl-CoA + CO2 (R02487, EC 1.3.8.6). Catalysed by glutaryl-CoA dehydrogenase: 111262736.
- cis,cis-3,6-Dodecadienoyl-CoA <=> trans,cis-Lauro-2,6-dienoyl-CoA (R04756, EC 5.3.3.8). Catalysed by Delta3-Delta2-enoyl-CoA isomerase: 111260857.
- Primary alcohol <=> Aldehyde. Primary alcohol + NAD+ <=> Aldehyde + NADH + H+ (R00623, EC 1.1.1.1). Catalysed by S-(hydroxymethyl)glutathione dehydrogenase / alcohol dehydrogenase: Fdh (111265951).
- Aldehyde <=> Fatty acid. Aldehyde + NAD+ + H2O <=> Fatty acid + NADH + H+ (R00631, EC 1.2.1.3). Catalysed by aldehyde dehydrogenase (NAD+): 111261316, 111272954, Aldh (111267446); aldehyde dehydrogenase family 7 member A1: Aldh7A1 (111266963).

Name of this pathway: Fatty acid degradation - Varroa jacobsoni
KEGG pathway vja00071
Class: Metabolism > Lipid metabolism

Modules complete in this genome:
- beta-Oxidation, acyl-CoA synthesis (M00086)
- beta-Oxidation (M00087)
